Nucleotide Metabolism in Bacillus bataviensis LMG 21833
Subsystem of EMBL GEMs Bacillus bataviensis LMG 21833, a genome-scale metabolic model of Bacillus bataviensis LMG 21833. It holds 4 reactions and 4 genes.
The model file names no subsystems; reactions are grouped by the subsystem or pathway that their identifiers have in BiGG, VMH, KEGG or MetaCyc, so a group may be only a fragment of its pathway.

1. Adenylate kinase (Inorganic triphosphate) (ADK2), EC 2.7.4.3
   AMP + Inorganic triphosphate ⇌ ADP + Diphosphate  (cytosol)
   Genes: WP_007085269.1

2. CMP deaminase (CMPDAi), EC 3.5.4.12
   CMP + H+ + H2O → Ammonium + UMP  (cytosol)
   Genes: WP_007087669.1

3. CTP synthase  NH3 (CTPS1), EC 6.3.4.2
   ATP + Ammonium + UTP → ADP + CTP + 2 H+ + Phosphate  (cytosol)
   Genes: WP_007087449.1

4. 5-Methylcytosine aminohydrolase (MCSNAH), EC 3.5.4.1
   H+ + H2O + 5-Methylcytosine ⇌ Ammonium + Thymine  (cytosol)
   Genes: WP_007085640.1

Genes: WP_007085269.1, WP_007087669.1, WP_007087449.1, WP_007085640.1